A KEGG organism pathway
Organism: Camelus bactrianus (Bactrian camel) (Eukaryotes > Animals > Mammals > Artiodactyla)
Derived from the reference map by orthology, which does not show that the pathway is active here.

[Interactions and regulation (reference wiring, genes placed by orthology)]
CUBN binds AMN.
Cyanocobalamin/Methylcobalamin/Cobamide coenzyme binds the complex of CBLIF + CUBN.
CBLIF binds Cyanocobalamin/Methylcobalamin/Cobamide coenzyme.
CBLIF dissociates from Cyanocobalamin/Methylcobalamin/Cobamide coenzyme.
Cyanocobalamin/Methylcobalamin/Cobamide coenzyme binds MMACHC.
TCN2 binds Cyanocobalamin/Methylcobalamin/Cobamide coenzyme.
Retinol binds RBP2.

[Genes]
LRAT (105079734): lecithin retinol acyltransferase isoform X1 [K00678; EC 2.3.1.135]
BTD (105077624): biotinidase isoform X1 [K01435; EC 3.5.1.12]
ABCC1 (105073734): multidrug resistance-associated protein 1 [K05665; EC 7.6.2.3]
ABCD4 (105075042): ATP-binding cassette sub-family D member 4 [K05678; EC 7.6.2.8]
APOA1 (105067841): apolipoprotein A-I [K08757]
APOA4 (105067842): apolipoprotein A-IV [K08760]
AWAT2 (105083735): acyl-CoA wax alcohol acyltransferase 2 [K11156; EC 2.3.1.75, 2.3.1.76]
SCARB1 (105080678): scavenger receptor class B member 1 [K13885]
PNLIP (105080756): pancreatic triacylglycerol lipase isoform X1 [K14073; EC 3.1.1.3]
SLC5A6 (105063836): sodium-dependent multivitamin transporter [K14386]
APOB (105062962): apolipoprotein B-100 [K14462]
FOLH1 (105083514): putative N-acetylated-alpha-linked acidic dipeptidase [K14592; EC 3.4.17.21]
SLC19A1 (105078056): LOW QUALITY PROTEIN: folate transporter 1 [K14609]
SLC19A3 (105064082): thiamine transporter 2 [K14610]
SLC19A2 (105068075): thiamine transporter 1 [K14610]
105063055: solute carrier family 23 member 1-like isoform X1 [K14611]
SLC23A1 (105082180): solute carrier family 23 member 1 isoform X1 [K14611]
SLC46A1 (105071577): proton-coupled folate transporter [K14613]
CBLIF (105070078): gastric intrinsic factor [K14615]
CUBN (105078314): cubilin [K14616]
LMBRD1 (105078924): LMBR1 domain-containing protein 1 [K14617]
MMACHC (105065473): methylmalonic aciduria and homocystinuria type C protein [K14618; EC 1.16.1.6, 2.5.1.151]
TCN2 (105066086): transcobalamin-2 [K14619]
SLC52A3 (105073606): solute carrier family 52, riboflavin transporter, member 3 [K14620]
PLB1 (105063809): phospholipase B1, membrane-associated isoform X1 [K14621; EC 3.1.1.4, 3.1.1.5]
RBP2 (105066836): retinol binding protein 2 [K14622]
AMN (105079949): protein amnionless [K18259]

Name of this pathway: Vitamin digestion and absorption - Camelus bactrianus (Bactrian camel)
KEGG pathway cbai04977
Class: Organismal Systems > Digestive system
